Isopentenyl diphosphate biosynthesis via mevalonate pathway in Cimex lectularius

Class: Isoprenoid biosynthesis. Proteins placed by automatic annotation (unreviewed entries).

Sub-pathway: isopentenyl diphosphate from (R)-mevalonate
Step 1 of 3: mevalonate kinase (EC 2.7.1.36). Genes: LOC106665044 (A0A8I6RMN4)
  (R)-mevalonate + ATP = (R)-5-phosphomevalonate + ADP + H(+) [RHEA:17065]

Not placed at a step:
Other members. Genes: LOC106669373 (A0A8I6SKE5)
